Amino acids and related molecules in Nocardiopsis lucentensis DSM 44048
Subsystem of EMBL GEMs Nocardiopsis lucentensis DSM 44048, a genome-scale metabolic model of Nocardiopsis lucentensis DSM 44048. It holds 6 reactions and 5 genes.
The model file names no subsystems; reactions are grouped by the subsystem or pathway that their identifiers have in BiGG, VMH, KEGG or MetaCyc, so a group may be only a fragment of its pathway.

- L-Arginine + H2O → Urea + L Ornithine in the cytosol. Arginase (EC 3.5.3.1), encoded by WP_026128013.1.
- 2-Oxoglutarate + L Ornithine → L-Glutamate + L-Glutamate 5-semialdehyde in the cytosol. Ornithine transaminase (EC 2.6.1.13), encoded by WP_017598788.1.
- D-Alanyl-D-alanine + H2O → 2 D-Alanine in the extracellular space. D alanyl aminopeptidase (EC 3.4.13.22), encoded by WP_017598025.1.
- Reduced glutathione + H2O ⇌ Cys-Gly + L-Glutamate in the extracellular space. Gamma glutamyltransferase (EC 3.4.19, 3.4.19.13), encoded by WP_017598805.1.
- H2O + 4-Imidazolone-5-propanoate → N-Formimidoyl-L-glutamate in the cytosol. Imidazolonepropionase (EC 3.5.2, 3.5.2.7), encoded by WP_017598456.1.
- H2O + S-Ribosyl-L-homocysteine → L-Homocysteine + D-Ribose in the cytosol. 5 deoxyribos 5 ylhomocysteinase (EC 4.4.1.21), no gene assigned.

Genes: WP_026128013.1, WP_017598025.1, WP_017598805.1, WP_017598456.1, WP_017598788.1